Protein translocation > nucleus > nucleocytoplasmic transport > nuclear pore complex (NPC) > inner ring > scaffold nucleoporin (CPR5)
Aegilops tauschii, MapMan bin assignment (PLAZA 5.0)

Identifier: 23.5.1.1.2.4
Parent bin: Protein translocation > nucleus > nucleocytoplasmic transport > nuclear pore complex (NPC) > inner ring

Genes assigned to this bin (2):
- AET3Gv20946300
- AET6Gv20806600
